Transcription factor AP-1 (Jun, UniProt P17325)

Organism: Rattus norvegicus

Function:
Transcription factor that recognizes and binds to the enhancer heptamer motif 5'-TGA[CG]TCA-3'. Promotes activity of NR5A1 when phosphorylated by HIPK3 leading to increased steroidogenic gene expression upon cAMP signaling pathway stimulation. Involved in activated KRAS-mediated transcriptional activation of USP28 in colorectal cancer (CRC) cells. Binds to the USP28 promoter in colorectal cancer (CRC) cells.

Reactions it takes part in:
Transcription factor AP-1 => Transcription factor AP-1 + Phosphate; catalysed by Mitogen-activated protein kinase 8

Regulation:
Mitogen-activated protein kinase 8 activates (+) Transcription factor AP-1
[Phosphate:Mitogen-activated protein kinase 8] activates (+) [Phosphate:Transcription factor AP-1]
[Phosphate:Transcription factor AP-1] activates (+) Lutropin subunit beta
[Phosphate:Transcription factor AP-1] activates (+) Glycoprotein hormones alpha chain
[Phosphate:Transcription factor AP-1] activates (+) Follitropin subunit beta
D4-GDI activates (+) Transcription factor AP-1
Mitogen-activated protein kinase 8 with Phosphate activates (+) Transcription factor AP-1
Mitogen-activated protein kinase 8 activates (+) [Transcription factor AP-1:Proto-oncogene c-Fos]